Pathway: Pinene, camphor and geraniol degradation - Sulfurisphaera javensis
KEGG pathway sjv00907
Organism: Sulfurisphaera javensis (Prokaryotes > Archaea > Thermoproteota > Sulfurisphaera)
Derived from the reference map by orthology, which does not show that the pathway is active here.
Only part of this genome's gene assignments is listed here.
Class: Metabolism > Metabolism of terpenoids and polyketides

[Reactions]
  (2E)-5-Methylhexa-2,4-dienoyl-CoA => 3-Hydroxy-5-methylhex-4-enoyl-CoA. (2E)-5-Methylhexa-2,4-dienoyl-CoA + H2O <=> 3-Hydroxy-5-methylhex-4-enoyl-CoA (R08093, EC 4.2.1.17). Catalysed by enoyl-CoA hydratase: SJAV_07870.
  cis-2-Methyl-5-isopropylhexa-2,5-dienoyl-CoA => 3-Hydroxy-2,6-dimethyl-5-methylene-heptanoyl-CoA. cis-2-Methyl-5-isopropylhexa-2,5-dienoyl-CoA + H2O <=> 3-Hydroxy-2,6-dimethyl-5-methylene-heptanoyl-CoA (R06411, EC 4.2.1.17). Catalysed by enoyl-CoA hydratase: SJAV_07870.
  trans-2-Methyl-5-isopropylhexa-2,5-dienoyl-CoA => 3-Hydroxy-2,6-dimethyl-5-methylene-heptanoyl-CoA. trans-2-Methyl-5-isopropylhexa-2,5-dienoyl-CoA + H2O <=> 3-Hydroxy-2,6-dimethyl-5-methylene-heptanoyl-CoA (R06412, EC 4.2.1.17). Catalysed by enoyl-CoA hydratase: SJAV_07870.
